One subsystem of EMBL GEMs Geobacter daltonii FRC 32, a genome-scale metabolic model of Geobacter daltonii FRC 32: 3 reactions and 4 genes.
The model file names no subsystems; reactions are grouped by the subsystem or pathway that their identifiers have in BiGG, VMH, KEGG or MetaCyc, so a group may be only a fragment of its pathway.

1. Acyl-CoA dehydrogenase (butanoyl-CoA), EC 1.3.99.2
   Crotonoyl-CoA + H+ + NADH → Butanoyl-CoA + NAD+  (cytosol)
   Genes: WP_012645271.1 or WP_012645338.1

2. Acyl-CoA dehydrogenase (hexanoyl-CoA), EC 1.3.1.44
   H+ + Trans-Hex-2-enoyl-CoA + NADH → Hexanoyl-CoA (n-C6:0CoA) + NAD+  (cytosol)
   Genes: WP_012645338.1

3. Fatty acid  CoA ligase  tetradecanoate
   ATP + CoA + Tetradecanoate (n-C14:0) → AMP + Diphosphate + Tetradecanoyl-CoA (n-C14:0CoA)  (cytosol)
   Genes: WP_012647280.1 or WP_012648503.1

Subsystem: Fatty Acid Degradation